EMBL GEMs Halomonas saccharevitans CGMCC 1 6493: Transport, extracellular
Organism: Halomonas saccharevitans CGMCC 1 6493
31 reactions and 26 genes.
The model file names no subsystems; reactions are grouped by the subsystem or pathway that their identifiers have in BiGG, VMH, KEGG or MetaCyc, so a group may be only a fragment of its pathway.

reaction | equation | compartment | EC | gene rule | PMID
ACACt2: Acetoacetate transport via proton symport | Acetoacetate [extracellular space] + H+ [extracellular space] ⇌ Acetoacetate [cytosol] + H+ [cytosol] | several | - | WP_089850727.1 | -
ACALDt: Acetaldehyde reversible transport | Acetaldehyde [extracellular space] ⇌ Acetaldehyde [cytosol] | several | - | none (spontaneous) | -
ALAt2r: L alanine reversible transport via proton symport | L-Alanine [extracellular space] + H+ [extracellular space] ⇌ L-Alanine [cytosol] + H+ [cytosol] | several | - | WP_089848816.1 or WP_089852272.1 | -
ALAt4: Alanine-Sodium symporter | L-Alanine [extracellular space] + Sodium [extracellular space] → L-Alanine [cytosol] + Sodium [cytosol] | several | - | WP_089848816.1 | -
BUTt2r: Butyrate transport via proton symport, reversible | Butyrate (n-C4:0) [extracellular space] + H+ [extracellular space] ⇌ Butyrate (n-C4:0) [cytosol] + H+ [cytosol] | several | - | WP_089850727.1 | -
BZt: Benzoate transport (diffusion) | Benzoate [extracellular space] ⇌ Benzoate [cytosol] | several | - | none (spontaneous) | -
CHLt2: Choline transport via proton symport | Choline [extracellular space] + H+ [extracellular space] ⇌ Choline [cytosol] + H+ [cytosol] | several | - | WP_089850992.1 | -
CO2t: CO2 transporter via diffusion | CO2 [extracellular space] ⇌ CO2 [cytosol] | several | - | none (spontaneous) | -
DADNt2: Deoxyadenosine transport in via proton symport | Deoxyadenosine [extracellular space] + H+ [extracellular space] → Deoxyadenosine [cytosol] + H+ [cytosol] | several | - | WP_089851843.1 | -
DCYTt2: Deoxycytidine transport in via proton symport | Deoxycytidine [extracellular space] + H+ [extracellular space] → Deoxycytidine [cytosol] + H+ [cytosol] | several | - | WP_089851843.1 | -
D_LACt2: D lactate transport via proton symport | H+ [extracellular space] + D-Lactate [extracellular space] ⇌ H+ [cytosol] + D-Lactate [cytosol] | several | - | WP_089846905.1 | -
DURIt2: Deoxyuridine transport in via proton symport | Deoxyuridine [extracellular space] + H+ [extracellular space] → Deoxyuridine [cytosol] + H+ [cytosol] | several | - | WP_089851843.1 | -
ETHAt: Ethanolamine transport via diffusion  extracellular | Ethanolamine [extracellular space] ⇌ Ethanolamine [cytosol] | several | - | - | -
GLYt2r: Glycine reversible transport via proton symport | Glycine [extracellular space] + H+ [extracellular space] ⇌ Glycine [cytosol] + H+ [cytosol] | several | - | WP_089848816.1 or WP_089852272.1 | -
H2Ot: H2O transport via diffusion | H2O [extracellular space] ⇌ H2O [cytosol] | several | - | none (spontaneous) | -
H2St | Hydrogen sulfide [extracellular space] ⇌ Hydrogen sulfide [cytosol] | several | - | none (spontaneous) | -
Kt2r: Potassium reversible transport  via proton symport | H+ [extracellular space] + Potassium [extracellular space] → H+ [cytosol] + Potassium [cytosol] | several | - | WP_089850102.1 or WP_089850796.1 | -
NAt3_1: Sodium proton antiporter  HNA is 11 | Sodium [cytosol] + H+ [extracellular space] → H+ [cytosol] + Sodium [extracellular space] | several | - | WP_089847477.1 or WP_089847484.1 or WP_089847488.1 or WP_089847490.1 or WP_089847493.1 or WP_089847495.1 or WP_089848994.1 or WP_089849207.1 | -
NAt3_15: Sodium proton antiporter (H:NA is 1.5) | 2 Sodium [cytosol] + 3 H+ [extracellular space] → 3 H+ [cytosol] + 2 Sodium [extracellular space] | several | - | WP_089849126.1 or WP_089852335.1 | -
NH4t: Ammonia reversible transport | Ammonium [extracellular space] ⇌ Ammonium [cytosol] | several | - | WP_089847716.1 (can also be spontaneous) | -
O2t: O2 transport  diffusion | O2 [extracellular space] ⇌ O2 [cytosol] | several | - | none (spontaneous) | -
PIt2r: Phosphate reversible transport via symport | H+ [extracellular space] + Phosphate [extracellular space] ⇌ H+ [cytosol] + Phosphate [cytosol] | several | - | WP_089848549.1 or WP_089848846.1 | -
PNTOt4: Pantothenate sodium symporter | Sodium [extracellular space] + (R)-Pantothenate [extracellular space] ⇌ Sodium [cytosol] + (R)-Pantothenate [cytosol] | several | - | WP_089847002.1 | -
PROt2r: L proline reversible transport via proton symport | H+ [extracellular space] + L-Proline [extracellular space] ⇌ H+ [cytosol] + L-Proline [cytosol] | several | - | WP_089849625.1 | -
PROt4: Na+/Proline-L symporter | Sodium [extracellular space] + L-Proline [extracellular space] → Sodium [cytosol] + L-Proline [cytosol] | several | - | WP_089849625.1 | -
SERt4: L-serine via sodium symport | Sodium [extracellular space] + L-Serine [extracellular space] → Sodium [cytosol] + L-Serine [cytosol] | several | - | WP_089849510.1 | -
SO4t4_2: SO4t4 2 | 2 Sodium [extracellular space] + Sulfate [extracellular space] → 2 Sodium [cytosol] + Sulfate [cytosol] | several | - | WP_089845921.1 | -
SPMDt3: Spermidine transport out via proton antiport | Spermidine [cytosol] + H+ [extracellular space] → H+ [cytosol] + Spermidine [extracellular space] | several | - | - | -
THRt4: L-threonine  via sodium symport | Sodium [extracellular space] + L-Threonine [extracellular space] → Sodium [cytosol] + L-Threonine [cytosol] | several | - | WP_089849510.1 | -
URAt: Uracil transport via facilated diffusion | Uracil [extracellular space] ⇌ Uracil [cytosol] | several | - | WP_089850546.1 | -
URIt2: Uridine transport in via proton symport | H+ [extracellular space] + Uridine [extracellular space] → H+ [cytosol] + Uridine [cytosol] | several | - | WP_089851843.1 | -

Genes: WP_089850727.1, WP_089848816.1, WP_089852272.1, WP_089850992.1, WP_089851843.1, WP_089846905.1, WP_089850102.1, WP_089850796.1, WP_089847477.1, WP_089847484.1, WP_089847488.1, WP_089847490.1, WP_089847493.1, WP_089847495.1, WP_089848994.1, WP_089849207.1, WP_089849126.1, WP_089852335.1, WP_089847716.1, WP_089848549.1, WP_089848846.1, WP_089847002.1, WP_089849625.1, WP_089849510.1, WP_089845921.1, WP_089850546.1